# Protein translocation > peroxisome > importomer translocation system > receptor export system > PEX1-PEX6 membrane anchor component PEX26

Organism: Spirodela polyrhiza
Source: MapMan bin assignment (MapMan store resource 545)

Genes assigned to this bin (1):
- spipo6g0030800

Identifier: 23.4.1.5.2
Parent bin: Protein translocation > peroxisome > importomer translocation system > receptor export system
